Circadian entrainment - Cavia porcellus (domestic guinea pig)
KEGG pathway cpoc04713
Organism: Cavia porcellus (domestic guinea pig) (Eukaryotes > Animals > Mammals > Rodents)
Derived from the reference map by orthology, which does not show that the pathway is active here.
Class: Organismal Systems > Environmental adaptation

[Interactions and regulation (reference wiring, genes placed by orthology)]
  Itpr1/Itpr3 is linked to Nos1 and Calm3 group (Calm3, Calm2, Calml3, Calml4, Calm1, Calml6, 100728625 [CALM], 100729712 [CALM]) via Calcium cation.
  Calm3 group activates Camk2b group (Camk2b, Camk2d, Camk2g, Camk2a).
  Camk2b group activates Nos1 by phosphorylation.
  Camk2b group indirectly activates Mapk1/Mapk3.
  Nos1 is linked to Mapk1/Mapk3 and Rasd1 via Nitric oxide.
  Nos1 binds CUNH1orf226.
  CUNH1orf226 binds Rasd1.
  Rasd1 activates Gnai1 group (Gnai1, Gnai2, Gnai3, Gnao1, Gnb1, Gnb2, Gnb3, Gnb4, Gnb5, Gng2, Gng3, Gng4, Gng5, Gng7, Gng8, Gng11, Gng12, Gng13, Gngt1, Gngt2).
  Gnai1 group indirectly activates Mapk1/Mapk3.
  Mapk1/Mapk3 activates Rps6ka5 by phosphorylation.
  Rps6ka5 activates Creb1 by phosphorylation.
  Creb1 induces expression of Per1/Per2/Per3 and Fos.
  Ryr1/Ryr2/Ryr3 is linked to Nos1 and Calm3 group via Calcium cation.
  L-Glutamate is linked to Gria1 group (Gria1, Gria2, Gria3, Gria4) and Grin1 group (Grin1, Grin2a, Grin2b, Grin2c, Grin2d) (relation type not given).
  Grin1 group is linked to Nos1 and Calm3 group via Calcium cation.
  Grin1 group indirectly activates Cacna1g/Cacna1h/Cacna1i.
  Cacna1g/Cacna1h/Cacna1i is linked to Nos1 and Calm3 group via Calcium cation.
  Gria1 group indirectly activates Grin1 group.
  Grin1 group indirectly activates Cacna1c/Cacna1d.
  Cacna1c/Cacna1d is linked to Calm3 group and Nos1 via Calcium cation.
  Nos1 is linked to Gucy1a1 group (Gucy1a1, Gucy1a2, Gucy1b1, 100720742 [GUCY1B]) via Nitric oxide.
  Gucy1a1 group is linked to Prkg1/Prkg2 via 3',5'-Cyclic GMP.
  Prkg1/Prkg2 indirectly activates Creb1.
  Adcyap1 activates Adcyap1r1.
  Adcyap1r1 activates Gnb1 group (Gnb1, Gnb2, Gnb3, Gnb4, Gnb5, Gng2, Gng3, Gng4, Gng5, Gng7, Gng8, Gng11, Gng12, Gng13, Gngt1, Gngt2, 100732158 [GNAS], 100732436 [GNAS]).
  Gnb1 group activates Adcy1 group (Adcy1, Adcy2, Adcy3, Adcy4, Adcy5, Adcy6, Adcy7, Adcy8, Adcy9, Adcy10).
  Adcy1 group is linked to Prkacb/Prkaca via 3',5'-Cyclic AMP.
  Prkacb/Prkaca activates Creb1 by phosphorylation.
  Prkacb/Prkaca indirectly activates Rps6ka5.
  Adcyap1r1 activates 100732158 [GNAS]/100732436 [GNAS].
  100732158 [GNAS]/100732436 [GNAS] activates Adcy1 group.
  100732158 [GNAS]/100732436 [GNAS] dissociates from Gnb2 group (Gnb1, Gnb2, Gnb3, Gnb4, Gnb5, Gng2, Gng3, Gng4, Gng5, Gng7, Gng8, Gng11, Gng12, Gng13, Gngt1, Gngt2).
  Gnb2 group indirectly activates Mapk1/Mapk3.
  Rasd1 indirectly inhibits Gnb2 group and Prkacb/Prkaca.
  Melatonin is linked to Mtnr1b and Mtnr1a (relation type not given).
  Mtnr1b activates Gnai2 group (Gnai1, Gnai2, Gnai3, Gnb1, Gnb2, Gnb3, Gnb4, Gnb5, Gng2, Gng3, Gng4, Gng5, Gng7, Gng8, Gng11, Gng12, Gng13, Gngt1, Gngt2) and Gnaq group (Gnaq, Gnb1, Gnb2, Gnb3, Gnb4, Gnb5, Gng2, Gng3, Gng4, Gng5, Gng7, Gng8, Gng11, Gng12, Gng13, Gngt1, Gngt2).
  Gnai2 group inhibits Adcy1 group.
  Gnaq group activates Plcb2 group (Plcb2, Plcb3, Plcb4, Plcb1).
  Plcb2 group is linked to Prkca/Prkcb/Prkcg via Diacylglycerol.
  Mtnr1a activates Gnai2 group.
  Gnai2 group activates Kcnj3 group (Kcnj3, Kcnj6, Kcnj9, Kcnj5).

[Genes]
  Calm3 (100169692): calmodulin [K02183]
  Calm2 (100724214): calmodulin [K02183]
  Calml3 (100728342): calmodulin-like protein 3 [K02183]
  100728625: calmodulin-4 [K02183]
  100729712: calmodulin-like [K02183]
  Calml4 (100730149): calmodulin-like protein 4 isoform X1 [K02183]
  Calm1 (100734544): calmodulin-1 [K02183]
  Calml6 (106027819): LOW QUALITY PROTEIN: calmodulin-like protein 6 [K02183]
  Per2 (100713579): period circadian protein homolog 2 isoform X1 [K02633]
  Prkca (100713627): protein kinase C alpha type [K02677; EC 2.7.11.13]
  Mtnr1a (100720785): melatonin receptor type 1A [K04285]
  Mtnr1b (100724092): melatonin receptor type 1B [K04286]
  Prkacb (100712694): cAMP-dependent protein kinase catalytic subunit beta isoform X1 [K04345; EC 2.7.11.11]
  Prkaca (100735694): cAMP-dependent protein kinase catalytic subunit alpha isoform X1 [K04345; EC 2.7.11.11]
  Gng12 (100719463): guanine nucleotide-binding protein G(I)/G(S)/G(O) subunit gamma-12 isoform X1 [K04347]
  Mapk1 (100715180): mitogen-activated protein kinase 1 [K04371; EC 2.7.11.24]
  Mapk3 (100725692): mitogen-activated protein kinase 3 [K04371; EC 2.7.11.24]
  Fos (100713572): proto-oncogene c-Fos [K04379]
  Rps6ka5 (100725484): ribosomal protein S6 kinase alpha-5 isoform X1 [K04445; EC 2.7.11.1]
  Camk2b (100717077): calcium/calmodulin-dependent protein kinase type II subunit beta [K04515; EC 2.7.11.17]
  Camk2d (100719406): calcium/calmodulin-dependent protein kinase type II subunit delta isoform X12 [K04515; EC 2.7.11.17]
  Camk2g (100725858): calcium/calmodulin-dependent protein kinase type II subunit gamma [K04515; EC 2.7.11.17]
  Camk2a (100727059): calcium/calmodulin-dependent protein kinase type II subunit alpha isoform X2 [K04515; EC 2.7.11.17]
  Gnao1 (100716648): guanine nucleotide-binding protein G(o) subunit alpha [K04534]
  Gnb1 (100216360): guanine nucleotide-binding protein G(I)/G(S)/G(T) subunit beta-1 [K04536]
  Gnb2 (100718398): guanine nucleotide-binding protein G(I)/G(S)/G(T) subunit beta-2 [K04537]
  Gnb4 (100735635): guanine nucleotide-binding protein subunit beta-4 [K04538]
  Gnb5 (100719049): guanine nucleotide-binding protein subunit beta-5 isoform X1 [K04539]
  Gng3 (100730267): guanine nucleotide-binding protein G(I)/G(S)/G(O) subunit gamma-3 isoform X2 [K04540]
  Gng4 (100728440): guanine nucleotide-binding protein G(I)/G(S)/G(O) subunit gamma-4 [K04541]
  Gng5 (106025507): guanine nucleotide-binding protein G(I)/G(S)/G(O) subunit gamma-5 [K04542]
  Gng7 (100731054): guanine nucleotide-binding protein G(I)/G(S)/G(O) subunit gamma-7 [K04543]
  Gng8 (100725986): guanine nucleotide-binding protein G(I)/G(S)/G(O) subunit gamma-8 [K04544]
  Gng11 (100734182): guanine nucleotide-binding protein G(I)/G(S)/G(O) subunit gamma-11 [K04546]
  Gng13 (100718998): guanine nucleotide-binding protein G(I)/G(S)/G(O) subunit gamma-13 [K04547]
  Gngt1 (100733904): guanine nucleotide-binding protein G(T) subunit gamma-T1 [K04548]
  Gngt2 (100714012): guanine nucleotide-binding protein G(I)/G(S)/G(O) subunit gamma-T2 [K04549]
  Adcyap1r1 (100716157): pituitary adenylate cyclase-activating polypeptide type I receptor [K04587]
  Gnai1 (100135528): guanine nucleotide-binding protein G(i) subunit alpha-1 [K04630]
  Gnai2 (100135529): guanine nucleotide-binding protein G(i) subunit alpha-2 [K04630]
  Gnai3 (100135530): guanine nucleotide-binding protein G(k) subunit alpha [K04630]
  100732158: guanine nucleotide-binding protein G(s) subunit alpha [K04632]
  100732436: guanine nucleotide-binding protein G(s) subunit alpha [K04632]
  Gnaq (100714586): guanine nucleotide-binding protein G(q) subunit alpha [K04634]
  Cacna1c (100135490): voltage-dependent L-type calcium channel subunit alpha-1C [K04850]
  Cacna1d (100726255): LOW QUALITY PROTEIN: voltage-dependent L-type calcium channel subunit alpha-1D [K04851]
  Cacna1g (100728128): voltage-dependent T-type calcium channel subunit alpha-1G isoform X22 [K04854]
  Cacna1h (100720102): voltage-dependent T-type calcium channel subunit alpha-1H isoform X3 [K04855]
  Cacna1i (100735927): LOW QUALITY PROTEIN: voltage-dependent T-type calcium channel subunit alpha-1I [K04856]
  Itpr1 (100713023): inositol 1,4,5-trisphosphate receptor type 1 isoform X1 [K04958]
  Itpr3 (100729184): inositol 1,4,5-trisphosphate receptor type 3 isoform X2 [K04960]
  Ryr1 (100727848): LOW QUALITY PROTEIN: ryanodine receptor 1 [K04961]
  Ryr2 (100731307): ryanodine receptor 2 [K04962]
  Ryr3 (100724592): LOW QUALITY PROTEIN: ryanodine receptor 3 [K04963]
  Kcnj3 (100190980): LOW QUALITY PROTEIN: G protein-activated inward rectifier potassium channel 1 [K04997]
  Kcnj5 (100722552): G protein-activated inward rectifier potassium channel 4 [K04999]
  Kcnj6 (100714547): G protein-activated inward rectifier potassium channel 2 [K05000]
  Kcnj9 (100729246): LOW QUALITY PROTEIN: G protein-activated inward rectifier potassium channel 3 [K05002]
  Gria1 (100727046): glutamate receptor 1 isoform X1 [K05197]
  Gria2 (100379153): glutamate receptor 2 isoform X3 [K05198]
  Gria3 (100715497): LOW QUALITY PROTEIN: glutamate receptor 3 [K05199]
  Gria4 (100728256): glutamate receptor 4 [K05200]
  Grin1 (100301989): glutamate receptor ionotropic, NMDA 1 isoform X4 [K05208]
  Grin2a (100727265): glutamate receptor ionotropic, NMDA 2A [K05209]
  Grin2b (100731840): LOW QUALITY PROTEIN: glutamate receptor ionotropic, NMDA 2B [K05210]
  Grin2c (100721967): LOW QUALITY PROTEIN: glutamate receptor ionotropic, NMDA 2C [K05211]
  Grin2d (100731717): glutamate receptor ionotropic, NMDA 2D [K05212]
  Adcyap1 (100721631): pituitary adenylate cyclase-activating polypeptide [K05262]
  Plcb2 (100714143): 1-phosphatidylinositol 4,5-bisphosphate phosphodiesterase beta-2 isoform X4 [K05858; EC 3.1.4.11]
  Plcb3 (100727662): 1-phosphatidylinositol 4,5-bisphosphate phosphodiesterase beta-3 isoform X1 [K05858; EC 3.1.4.11]
  Plcb4 (100729394): 1-phosphatidylinositol 4,5-bisphosphate phosphodiesterase beta-4 isoform X1 [K05858; EC 3.1.4.11]
  Plcb1 (100730572): 1-phosphatidylinositol 4,5-bisphosphate phosphodiesterase beta-1 isoform X1 [K05858; EC 3.1.4.11]
  Creb1 (100727326): cyclic AMP-responsive element-binding protein 1 isoform X2 [K05870]
  Prkg1 (100734084): cGMP-dependent protein kinase 1 isoform X3 [K07376; EC 2.7.11.12]
  Gnb3 (100725705): guanine nucleotide-binding protein G(I)/G(S)/G(T) subunit beta-3 isoform X2 [K07825]
  Gng2 (100731111): guanine nucleotide-binding protein G(I)/G(S)/G(O) subunit gamma-2 [K07826]
  Rasd1 (100730809): RAS, dexamethasone-induced Ras-related protein 1 [K07843]
  Adcy1 (100715672): adenylate cyclase type 1 [K08041; EC 4.6.1.1]
  Adcy2 (100731999): adenylate cyclase type 2 isoform X1 [K08042; EC 4.6.1.1]
  Adcy3 (100725667): adenylate cyclase type 3 [K08043; EC 4.6.1.1]
  Adcy4 (100715532): adenylate cyclase type 4 [K08044; EC 4.6.1.1]
  Adcy5 (100714732): adenylate cyclase type 5 isoform X1 [K08045; EC 4.6.1.1]
  Adcy6 (100731224): adenylate cyclase type 6 isoform X1 [K08046; EC 4.6.1.1]
  Adcy7 (100726699): adenylate cyclase type 7 [K08047; EC 4.6.1.1]
  Adcy8 (100722340): adenylate cyclase type 8 isoform X1 [K08048; EC 4.6.1.1]
  Adcy9 (100717226): adenylate cyclase type 9 isoform X2 [K08049; EC 4.6.1.1]
  Adcy10 (100721701): adenylate cyclase type 10 [K11265; EC 4.6.1.1]
  Gucy1a1 (100728275): guanylate cyclase soluble subunit alpha-3 [K12318; EC 4.6.1.2]
  Gucy1a2 (100732121): guanylate cyclase soluble subunit alpha-2 [K12318; EC 4.6.1.2]
  100720742: guanylate cyclase soluble subunit beta-2-like [K12319; EC 4.6.1.2]
  Gucy1b1 (100723676): guanylate cyclase soluble subunit beta-1 [K12319; EC 4.6.1.2]
  Nos1 (100729682): nitric oxide synthase, brain isoform X1 [K13240; EC 1.14.13.39]
  CUNH1orf226 (100730617): carboxyl-terminal PDZ ligand of neuronal nitric oxide synthase protein isoform X1 [K16513]
  Prkg2 (100724794): cGMP-dependent protein kinase 2 isoform X1 [K19477; EC 2.7.11.12]
  Prkcb (100717697): protein kinase C beta type [K19662; EC 2.7.11.13]
  Prkcg (100733947): protein kinase C gamma type isoform X2 [K19663; EC 2.7.11.13]
  Per1 (100731177): period circadian protein homolog 1 isoform X1 [K21944]
  Per3 (100731201): LOW QUALITY PROTEIN: period circadian protein homolog 3 [K21945]
